Glycerol degradation via glycerol kinase pathway in Ruthenibacterium lactatiformans

Class: Polyol metabolism. Proteins placed by automatic annotation (unreviewed entries).

Sub-pathway: sn-glycerol 3-phosphate from glycerol
Step 1 of 1: glycerol kinase (EC 2.7.1.30). Genes: glpK (TQ39_06645, A0A0D8J1A8)
  glycerol + ATP = sn-glycerol 3-phosphate + ADP + H(+) [RHEA:21644]
